Organism: Arabidopsis thaliana
Source: MapMan bin assignment (PLAZA 5.0)

Genes assigned to this bin (4):
- FER1 (ferretin 1)
- FER2 (ferritin 2)
- FER3 (ferritin 3)
- FER4 (ferritin 4)

MapMan bin: Nutrient uptake > metal homeostasis > iron > iron storage > non-haem ferritin
Identifier: 25.4.2.4.1
Parent bin: Nutrient uptake > metal homeostasis > iron > iron storage
